Organism: Petunia axillaris
Source: MapMan bin assignment (PLAZA 5.0)

Genes assigned to this bin (1):
- Peaxi162Scf00314g00830

MapMan bin: RNA processing > pre-mRNA splicing > U2-type-intron-specific major spliceosome > U2 small nuclear ribonucleoprotein particle (snRNP) > protein factor (U2A)
Identifier: 16.2.1.2.1
Parent bin: RNA processing > pre-mRNA splicing > U2-type-intron-specific major spliceosome > U2 small nuclear ribonucleoprotein particle (snRNP)
